A KEGG organism pathway
Organism: Sagittula sp. MA-2 (Prokaryotes > Bacteria > Alphaproteobacteria > Sagittula)
Genes are placed on KEGG's reference pathway by orthology. The organism may not use every step.

## Genes
* QNI11_07130: type III PLP-dependent enzyme [K01581; EC 4.1.1.17]
* petA (QNI11_19275): (GenBank) ubiquinol-cytochrome c reductase iron-sulfur subunit [K00411; EC 7.1.1.8]

Name of this pathway: Efferocytosis - Sagittula sp. MA-2
KEGG pathway sagz04148
Class: Cellular Processes > Transport and catabolism
